Organism: Bacillus gaemokensis. Proteins placed by automatic annotation (unreviewed entries).

Sub-pathway: phenylpyruvate from prephenate
Step 1 of 1: prephenate dehydratase (EC 4.2.1.51). Genes: pheA (BAGA_03745, A0A073KGF6)
  prephenate + H(+) = 3-phenylpyruvate + CO2 + H2O [RHEA:21648]

Pathway: L-phenylalanine biosynthesis (amino-acid biosynthesis) in Bacillus gaemokensis.
